Regulon: LOC107411160 targets
Species: Ziziphus jujuba
Database: PlantRegMap
Product: ethylene-response factor C3
Method: promoter motif matches that lie in conserved elements or pass the FunTFBS conservation filter

Targets with a functional binding site (FunTFBS) (146):
LOC107428747, LOC107432110, LOC107427053, LOC107403495, LOC107435087, LOC107434799, LOC107405268, LOC107420880, LOC107410824, LOC107427541, LOC107405660, LOC107410225, LOC107433825, LOC107421094, TRNAM-CAU, LOC107431283, LOC107407202, LOC107424155, LOC107421548, LOC107419116, LOC107431970, LOC107432439, LOC107435606, LOC107422868, LOC107434829,
LOC107418674, LOC107426267, LOC107425903, LOC107412953, LOC107411014, LOC107431349, LOC107405090, LOC107425260, LOC107435558, LOC107404869, LOC107427925, LOC107417835, LOC107407456, LOC107423407, LOC107407203, LOC107403997, LOC107423580, LOC107407342, LOC107420570, LOC107427530, LOC107410912, LOC107430320, LOC107410962, LOC107415932, LOC107406984,
LOC107414072, LOC107414512, LOC107403424, LOC107416524, LOC107418370, LOC107434912, LOC107430278, LOC107432206, LOC107429556, LOC107435943, LOC107407016, LOC107405525, LOC107414841, LOC107422671, LOC107425802, LOC107425225, LOC107424347, LOC107411084, LOC107414872, LOC107433462, LOC107426494, LOC107433712, LOC107411473, LOC107405686, LOC107406138,
LOC107427626, LOC107403979, LOC107430167, LOC107425400, LOC107426786, LOC107406722, LOC107425089, LOC107412695, LOC107424316, LOC107427685, LOC107408360, LOC107434276, LOC107410979, LOC107413895, LOC107428980, LOC107416546, LOC107418737, LOC107430588, LOC107428023, LOC107429679, LOC107427190, LOC107422009, LOC107423781, LOC107427270, LOC107424185,
LOC107425679, LOC107420845, LOC107417203, LOC107411638, LOC107405524, LOC107406336, LOC107413275, LOC107412190, LOC107420752, LOC107420725, LOC107430234, LOC107423680, LOC107418892, LOC107429424, LOC107410891, LOC107416657, LOC107428080, TRNAW-CCA, LOC107432808, LOC107424027, LOC107403942, LOC107429932, LOC107410251, LOC107404772, LOC107417609,
LOC107414209, LOC107403254, LOC107423071, LOC107421153, LOC107420914, LOC107411168, LOC107407548, LOC107422318, LOC107426710, LOC107415649, LOC107430777, LOC107427021, LOC107403723, LOC107429115, LOC107414602, LOC107426665, LOC107428081, LOC107423686, LOC107415265, LOC107413195, LOC107425216

Targets with a motif in a conserved element (443):
LOC107403540, LOC107403551, LOC107403719, LOC107403787, LOC107403808, LOC107403959, LOC107403999, LOC107404054, LOC107404087, LOC107404189, LOC107404312, LOC107404323, LOC107404383, LOC107404412, LOC107404545, LOC107404637, LOC107404697, LOC107404919, LOC107405064, LOC107405088, LOC107405354, LOC107405464, LOC107405503, LOC107405512, LOC107405536,
LOC107405614, LOC107405961, LOC107405968, LOC107405996, LOC107406030, LOC107406034, LOC107406081, LOC107406146, LOC107406182, LOC107406339, LOC107406367, LOC107406382, LOC107406394, LOC107406457, LOC107406488, LOC107406601, LOC107406602, LOC107406729, LOC107406808, LOC107406837, LOC107406842, LOC107406848, LOC107406919, LOC107406992, LOC107406999,
LOC107407173, LOC107407247, LOC107407327, LOC107407359, LOC107407444, LOC107407503, LOC107407546, LOC107408254, LOC107408292, LOC107408867, LOC107409000, LOC107409425, LOC107410261, LOC107410262, LOC107410286, LOC107410323, LOC107410358, LOC107410538, LOC107410539, LOC107410540, LOC107410562, LOC107410649, LOC107411024, LOC107411047, LOC107411049,
LOC107411056, LOC107411058, LOC107411095, LOC107411120, LOC107411131, LOC107411154, LOC107411246, LOC107411277, LOC107411282, LOC107411283, LOC107411294, LOC107411316, LOC107411337, LOC107411584, LOC107411658, LOC107411842, LOC107411849, LOC107411908, LOC107411925, LOC107412024, LOC107412110, LOC107412114, LOC107412120, LOC107412229, LOC107412235,
LOC107412294, LOC107412495, LOC107412503, LOC107412538, LOC107412551, LOC107412692, LOC107412744, LOC107412952, LOC107413059, LOC107413162, LOC107413264, LOC107413273, LOC107413376, LOC107413380, LOC107413569, LOC107413624, LOC107413849, LOC107413887, LOC107413917, LOC107414017, LOC107414029, LOC107414038, LOC107414069, LOC107414075, LOC107414100,
LOC107414154, LOC107414155, LOC107414193, LOC107414255, LOC107414281, LOC107414324, LOC107414365, LOC107414406, LOC107414416, LOC107414468, LOC107414555, LOC107414614, LOC107414644, LOC107414676, LOC107414704, LOC107414716, LOC107414894, LOC107415064, LOC107415068, LOC107415071, LOC107415091, LOC107415122, LOC107415174, LOC107415195, LOC107415309,
LOC107415348, LOC107415500, LOC107415557, LOC107415646, LOC107415689, LOC107415732, LOC107415882, LOC107415929, LOC107415948, LOC107415974, LOC107416039, LOC107416045, LOC107416063, LOC107416134, LOC107416187, LOC107416335, LOC107416336, LOC107416539, LOC107416724, LOC107416761, LOC107416853, LOC107416870, LOC107417146, LOC107417147, LOC107417237,
LOC107417366, LOC107417370, LOC107417466, LOC107417619, LOC107417621, LOC107417669, LOC107417677, LOC107417738, LOC107417800, LOC107417999, LOC107418112, LOC107418223, LOC107418366, LOC107418379, LOC107418431, LOC107418447, LOC107418479, LOC107418541, LOC107418639, LOC107418962, LOC107419063, LOC107419280, LOC107419329, LOC107419369, LOC107419590,
LOC107419652, LOC107419656, LOC107419698, LOC107419798, LOC107419855, LOC107419856, LOC107419881, LOC107419896, LOC107419901, LOC107419959, LOC107420000, LOC107420051, LOC107420053, LOC107420091, LOC107420129, LOC107420156, LOC107420199, LOC107420219, LOC107420225, LOC107420245, LOC107420256, LOC107420269, LOC107420273, LOC107420290, LOC107420439,
LOC107420453, LOC107420463, LOC107420539, LOC107420661, LOC107420753, LOC107420773, LOC107420820, LOC107420837, LOC107420929, LOC107420931, LOC107420975, LOC107421037, LOC107421083, LOC107421097, LOC107421098, LOC107421145, LOC107421159, LOC107421277, LOC107421289, LOC107421373, LOC107421622, LOC107421699, LOC107421700, LOC107421732, LOC107421757,
LOC107422158, LOC107422365, LOC107422366, LOC107422648, LOC107422668, LOC107422670, LOC107422733, LOC107422948, LOC107423184, LOC107423446, LOC107423453, LOC107423462, LOC107423536, LOC107423576, LOC107423633, LOC107423646, LOC107423754, LOC107423787, LOC107423790, LOC107423800, LOC107424009, LOC107424076, LOC107424190, LOC107424195, LOC107424215,
LOC107424276, LOC107424453, LOC107424501, LOC107424509, LOC107424538, LOC107424539, LOC107424545, LOC107424581, LOC107424589, LOC107424599, LOC107424606, LOC107424608, LOC107424632, LOC107424715, LOC107424716, LOC107424749, LOC107424791, LOC107424934, LOC107425154, LOC107425169, LOC107425200, LOC107425211, LOC107425269, LOC107425282, LOC107425320,
LOC107425378, LOC107425511, LOC107425583, LOC107425588, LOC107425593, LOC107425786, LOC107425966, LOC107426030, LOC107426039, LOC107426136, LOC107426177, LOC107426488, LOC107426551, LOC107426574, LOC107426725, LOC107426764, LOC107426770, LOC107426796, LOC107426810, LOC107426844, LOC107426857, LOC107426996, LOC107427130, LOC107427154, LOC107427173,
LOC107427351, LOC107427363, LOC107427384, LOC107427425, LOC107427434, LOC107427444, LOC107427761, LOC107427902, LOC107427997, LOC107428109, LOC107428172, LOC107428350, LOC107428370, LOC107428424, LOC107428425, LOC107428451, LOC107428505, LOC107428636, LOC107428762, LOC107428780, LOC107428788, LOC107428806, LOC107428829, LOC107428919, LOC107428957,
LOC107428958, LOC107429135, LOC107429222, LOC107429245, LOC107429407, LOC107429413, LOC107429813, LOC107429846, LOC107429883, LOC107430050, LOC107430060, LOC107430209, LOC107430563, LOC107430583, LOC107430657, LOC107431083, LOC107431110, LOC107431173, LOC107431185, LOC107431188, LOC107431229, LOC107431373, LOC107431433, LOC107431437, LOC107431449,
LOC107431537, LOC107431635, LOC107431676, LOC107431692, LOC107431724, LOC107431746, LOC107431749, LOC107431750, LOC107432005, LOC107432017, LOC107432027, LOC107432036, LOC107432161, LOC107432234, LOC107432377, LOC107432404, LOC107432475, LOC107432476, LOC107432482, LOC107432528, LOC107432538, LOC107432628, LOC107432632, LOC107432738, LOC107432878,
LOC107432893, LOC107432938, LOC107432985, LOC107433327, LOC107433390, LOC107433516, LOC107433573, LOC107433670, LOC107433728, LOC107433792, LOC107433956, LOC107433997, LOC107434020, LOC107434057, LOC107434183, LOC107434185, LOC107434209, LOC107434234, LOC107434560, LOC107434608, LOC107434634, LOC107434918, LOC107435031, LOC107435071, LOC107435072,
LOC107435440, LOC107435481, LOC107435532, LOC107435591, LOC107435690, LOC107435798, LOC107435928, LOC107435993, TRNAA-AGC, TRNAG-GCC, TRNAK-CUU, TRNAK-UUU, TRNAL-UAA, TRNAP-CGG, TRNAQ-CUG, TRNAR-ACG, TRNAR-CCU, TRNAV-AAC
